EMBL GEMs Corynebacterium mycetoides DSM 20632: Cysteine Metabolism
Organism: Corynebacterium mycetoides DSM 20632
9 reactions and 11 genes.
The model file names no subsystems; reactions are grouped by the subsystem or pathway that their identifiers have in BiGG, VMH, KEGG or MetaCyc, so a group may be only a fragment of its pathway.

reaction | equation | compartment | EC | gene rule | PMID
Alanyl aminopeptidase (cys-gly) | Cys-Gly + H2O -> L-Cysteine + Glycine | cytosol | 3.4.13.18 | WP_092149444.1 or WP_092149896.1 | -
Cysteine synthase  Thiosulfate | O-Acetyl-L-serine + Reduced thioredoxin + Thiosulfate <-> Acetate + L-Cysteine + H+ + Sulfite + Oxidized thioredoxin | cytosol | 2.5.1.47, 2.5.1.49, 4.2.99.8 | - | -
Sulfate adenyltransferase | ATP + GTP + H2O + Sulfate -> Adenosine 5'-phosphosulfate + GDP + Phosphate + Diphosphate | cytosol | 2.7.7.4 | WP_092151531.1 or (WP_092150468.1 and WP_092150471.1) | -
Adenylyl-sulfate kinase | Adenosine 5'-phosphosulfate + ATP -> ADP + H+ + 3'-Phosphoadenylyl sulfate | cytosol | 2.7.1.25 | WP_092150468.1 and WP_092150471.1 | -
Phosphoadenylyl-sulfate reductase (thioredoxin) | 3'-Phosphoadenylyl sulfate + Reduced thioredoxin -> 2 H+ + Adenosine 3',5'-bisphosphate + Sulfite + Oxidized thioredoxin | cytosol | 1.8.4.8 | WP_092150474.1 or WP_092150780.1 | -
3',5'-bisphosphate nucleotidase | H2O + Adenosine 3',5'-bisphosphate -> AMP + Phosphate | cytosol | 3.1.3.7 | WP_092147320.1 | -
Serine O-acetyltransferase | Acetyl-CoA + L-Serine <-> O-Acetyl-L-serine + CoA | cytosol | 2.3.1.30 | WP_092150052.1 | -
Cysteine synthase | O-Acetyl-L-serine + Hydrogen sulfide -> Acetate + L-Cysteine + H+ | cytosol | 2.5.1.65 | WP_092148126.1 or WP_092150049.1 | -
O-acetyl-L-serine sulfhydrylase | O-Acetyl-L-serine + Thiosulfate -> Acetate + S-Sulfo-L-cysteine | cytosol | 2.5.1.47 | WP_092148126.1 | -